Organism: Acinetobacter gyllenbergii CIP 110306 = MTCC 11365. Proteins placed by automatic annotation (unreviewed entries).

Sub-pathway: 5-phospho-alpha-D-ribose 1-diphosphate from D-ribose 5-phosphate (route I)
Step 1 of 1: ribose-phosphate diphosphokinase (EC 2.7.6.1). Genes: prs (F957_02570, A0A829HF37)
  D-ribose 5-phosphate + ATP = 5-phospho-alpha-D-ribose 1-diphosphate + AMP + H(+) [RHEA:15609]

Pathway: 5-phospho-alpha-D-ribose 1-diphosphate biosynthesis (metabolic intermediate biosynthesis) in Acinetobacter gyllenbergii CIP 110306 = MTCC 11365.
